Organism: Cucumis sativus L.
Source: MapMan bin assignment (PLAZA 5.0)

Scaffolding component Sec13 (3):
CsaV3_3G023730, CsaV3_3G041940, CsaV3_7G035380

Scaffolding component Sec31 (1):
CsaV3_3G031890

Sec23/24 cargo adaptor subcomplex (5):
CsaV3_2G012310, CsaV3_1G037990, CsaV3_2G013200, CsaV3_6G006480, CsaV3_3G015830

MapMan bin: Vesicle trafficking > ER export trafficking > Coat protein II (COPII) coatomer machinery > coat protein complex
Identifier: 22.1.1.1
Parent bin: Vesicle trafficking > ER export trafficking > Coat protein II (COPII) coatomer machinery
Child terms with annotated genes: Vesicle trafficking > ER export trafficking > Coat protein II (COPII) coatomer machinery > coat protein complex > scaffolding component Sec13 (3); Vesicle trafficking > ER export trafficking > Coat protein II (COPII) coatomer machinery > coat protein complex > scaffolding component Sec31 (1); Vesicle trafficking > ER export trafficking > Coat protein II (COPII) coatomer machinery > coat protein complex > Sec23/24 cargo adaptor subcomplex (5)
